# Cytoskeleton in muscle cells - Apis florea (little honeybee)
KEGG pathway aflr04820
Organism: Apis florea (little honeybee) (Eukaryotes > Animals > Insects > Hymenoptera)
The steps and any description are KEGG's general ones. This genome's genes are matched to them by orthology.
Class: Cellular Processes > Cell motility

Genes:
- AMPdeam (100867849): AMP deaminase 2 [K01490; EC 3.5.4.6]
- 100863468: sodium/potassium-transporting ATPase subunit alpha-B-like [K01539; EC 7.2.2.13]
- Atpalpha (100867291): sodium/potassium-transporting ATPase subunit alpha isoform X1 [K01539; EC 7.2.2.13]
- 100867880: LOW QUALITY PROTEIN: sodium/potassium-transporting ATPase subunit alpha-like [K01539; EC 7.2.2.13]
- 100869290: sodium/potassium-transporting ATPase subunit beta-1-like [K01540]
- Eno (100869872): LOW QUALITY PROTEIN: enolase [K01689; EC 4.2.1.11]
- 100872014: enolase-like [K01689; EC 4.2.1.11]
- DAAM (100868629): dishevelled associated activator of morphogenesis [K04512]
- Tsp (100871491): thrombospondin 2/3/4/5 [K04659]
- wb (100863461): laminin, alpha 1/2 [K05637]
- 100866369: actin, clone 403-like [K05692]
- 100866921: actin-5C [K05692]
- 100872737: actin, muscle [K05692]
- 100872857: actin, clone 205 [K05692]
- Vinc (100867819): vinculin [K05700]
- mys (100865258): LOW QUALITY PROTEIN: integrin beta-PS [K05719]
- dia (100868738): diaphanous 2 [K05741]
- alpha-Spec (100869890): spectrin alpha, non-erythrocytic (fodrin) [K06114]
- kst (100864815): spectrin beta, non-erythrocytic 1/4/5 [K06115]
- beta-Spec (100869453): spectrin beta, non-erythrocytic 1/4/5 [K06115]
- 100869960: agrin [K06254]
- 100869758: dystroglycan 1 [K06265]
- rhea (100870192): talin [K06271]
- mew (100865676): integrin alpha 7 [K06583]
- LOC100867072 (100867072): integrin alpha 9 [K06585]
- LOC100871808 (100871808): fibrillin 1 [K06825]
- Ndg (100863142): nidogen (entactin) [K06826]
- 100865091: lamin B [K07611]
- LOC100863327 (100863327): collagen type IX alpha [K08131]
- zip (100868842): myosin heavy chain 9/10/11/14 [K10352]
- cpa (100863938): F-actin-capping protein subunit alpha [K10364]
- cpb (100866010): F-actin-capping protein subunit beta [K10365]
- tmod (100870165): tropomodulin [K10370]
- 100864975: tropomyosin 2 [K10374]
- TpnT (100866756): troponin T, fast skeletal muscle [K12046]
- Scgdelta (100868864): delta-sarcoglycan [K12563]
- Scgbeta (100866696): beta-sarcoglycan [K12566]
- 100869706: LOW QUALITY PROTEIN: titin [K12567; EC 2.7.11.1]
- LOC100870240 (100870240): fibulin 1/2 [K17307]
- Mhc (100867575): myosin heavy chain 6/7 [K17751]
- LBR (100866578): delta(14)-sterol reductase TM7SF2 isoform X1 [K19532; EC 1.3.1.70]
- 100870440: collagen type V/XI/XXIV/XXVII, alpha [K19721]
- LOC100872965 (100872965): sarcospan [K22194]
- 100862980: fibrillin 2/3 [K23342]
- Zasp66 (100871645): PDZ and LIM domain protein 1/2/3/4 [K23353]
- Frl (100869415): formic-like protein [K23957]
- form3 (100872259): inverted formin-2 [K23958]
- 100872388: beta-syntrophin [K24064]
- Scgalpha (100863845): epsilon-sarcoglycan [K27061]
- Tmem43 (100871537): transmembrane protein 43 [K27488]
